UMP biosynthesis via salvage pathway in Pheucticus melanocephalus

Class: Pyrimidine metabolism. Proteins placed by automatic annotation (unreviewed entries).

Sub-pathway: UMP from uridine
Step 1 of 1: uridine/cytidine kinase (EC 2.7.1.48). Genes: Uck2 (PHEMEL_R04830, A0A7K7DBP8), Uckl1_0 (PHEMEL_R13299, A0A7K7DCU6)
  uridine + ATP = UMP + ADP + H(+) [RHEA:16825]
  cytidine + ATP = CMP + ADP + H(+) [RHEA:24674]
Step 1 of 1: uridine/cytidine kinase (EC 2.7.1.48). Genes: Uckl1_2 (PHEMEL_R05557, A0A7K7DRW0)
  cytidine + ATP = CMP + ADP + H(+) [RHEA:24674]
  uridine + ATP = UMP + ADP + H(+) [RHEA:16825]

Sub-pathway: uracil from uridine (phosphorylase route)
Step 1 of 1: uridine phosphorylase (EC 2.4.2.3); pyrimidine-nucleoside phosphorylase (EC 2.4.2.2). Genes: Upp2 (PHEMEL_R12284, A0A7K7DJI2), Upp1 (PHEMEL_R12703, A0A7K7DJN0)
  uridine + phosphate = alpha-D-ribose 1-phosphate + uracil [RHEA:24388]
